N(7)-methylguanine-tRNA biosynthesis in Pedobacter psychrodurus

Class: tRNA modification. Proteins placed by automatic annotation (unreviewed entries).

Member: tRNA (guanine(46)-N(7))-methyltransferase (EC 2.1.1.33). Genes: trmB (EZ456_00280, A0A4R0Q0Z7)
  guanosine(46) in tRNA + S-adenosyl-L-methionine = N(7)-methylguanosine(46) in tRNA + S-adenosyl-L-homocysteine [RHEA:42708]
